A KEGG organism pathway
Organism: Bacillus arachidis (Prokaryotes > Bacteria > Bacilli > Bacillus)
The steps and any description are KEGG's general ones. This genome's genes are matched to them by orthology.

## Reactions
- 5-Oxoproline => L-Glutamate. ATP + 5-Oxoproline + 2 H2O <=> ADP + Orthophosphate + L-Glutamate (R00251, EC 3.5.2.9). Catalysed by 5-oxoprolinase (ATP-hydrolysing) subunit A: pxpA (QRY57_15350).
- Glutathione => Glutathione disulfide. Hydrogen peroxide + 2 Glutathione <=> Glutathione disulfide + 2 H2O (R00274, EC 1.11.1.9). Catalysed by glutathione peroxidase: QRY57_11685.
- Cys-Gly => Glycine + L-Cysteine. Cys-Gly + H2O <=> L-Cysteine + Glycine (R00899, EC 3.4.11.1, 3.4.13.-). Catalysed by leucyl aminopeptidase: QRY57_24285; dipeptidase D: QRY57_13275.
- R-S-Cysteinylglycine => S-Substituted L-cysteine + Glycine. R-S-Cysteinylglycine + H2O <=> S-Substituted L-cysteine + Glycine (R04951, EC 3.4.11.1, 3.4.13.-). Catalysed by leucyl aminopeptidase: QRY57_24285; dipeptidase D: QRY57_13275.
- NADP+ => NADPH. Isocitrate + NADP+ <=> 2-Oxoglutarate + CO2 + NADPH + H+ (R00267, EC 1.1.1.42). Catalysed by isocitrate dehydrogenase: icd (QRY57_22585).
- NADP+ => NADPH. 6-Phospho-D-gluconate + NADP+ <=> D-Ribulose 5-phosphate + CO2 + NADPH + H+ (R01528, EC 1.1.1.44). Catalysed by 6-phosphogluconate dehydrogenase: gndA (QRY57_25325).
- NADP+ => NADPH. beta-D-Glucose 6-phosphate + NADP+ <=> D-Glucono-1,5-lactone 6-phosphate + NADPH + H+ (R02736, EC 1.1.1.363, 1.1.1.49). Catalysed by glucose-6-phosphate 1-dehydrogenase: zwf (QRY57_25315).
- Putrescine => Spermidine. S-Adenosylmethioninamine + Putrescine <=> 5'-Methylthioadenosine + Spermidine (R01920, EC 2.5.1.16). Catalysed by spermidine synthase: speE (QRY57_26365).
- Cadaverine => Aminopropylcadaverine. S-Adenosylmethioninamine + Cadaverine <=> 5'-Methylthioadenosine + Aminopropylcadaverine (R08359, EC 2.5.1.16). Catalysed by spermidine synthase: speE.

## Compounds on the reference map, across all species
NADPH; NADP+; Acetyl-CoA; L-Glutamate; Glycine; Glutathione; Ascorbate; L-Ornithine; L-Cysteine; Glutathione disulfide; Putrescine; L-Amino acid; Spermidine; gamma-L-Glutamyl-L-cysteine; Spermine; RX; Cys-Gly; Cadaverine; 5-Oxoproline; Trypanothione; R-S-Glutathione; Trypanothione disulfide; Bis-gamma-glutamylcystine; (5-L-Glutamyl)-L-amino acid; Dehydroascorbate; S-Substituted L-cysteine; S-Substituted N-acetyl-L-cysteine; R-S-Cysteinylglycine; Glutathionylspermidine; Glutathionylspermine; Bis(glutathionyl)spermine; Bis(glutathionyl)spermine disulfide; Aminopropylcadaverine; Glutathionylaminopropylcadaverine; Homotrypanothione; Homotrypanothione disulfide; Tryparedoxin; Tryparedoxin disulfide

The pathway described above: Glutathione metabolism - Bacillus arachidis
KEGG pathway bard00480
Class: Metabolism > Metabolism of other amino acids

## Related pathways
- Arginine biosynthesis; Alanine, aspartate and glutamate metabolism; Cysteine and methionine metabolism; Taurine and hypotaurine metabolism; Cyanoamino acid metabolism
